Pyruvate metabolism in Virgibacillus halodenitrificans PDB F2
Subsystem of EMBL GEMs Virgibacillus halodenitrificans PDB F2, a genome-scale metabolic model of Virgibacillus halodenitrificans PDB F2. It holds 9 reactions and 10 genes.
The model file names no subsystems; reactions are grouped by the subsystem or pathway that their identifiers have in BiGG, VMH, KEGG or MetaCyc, so a group may be only a fragment of its pathway.

1. Acetate kinase, EC 2.7.2.15
   Acetate + ATP <-> Acetyl phosphate + ADP  (cytosol)
   Genes: BME96_RS07520 [WP_060679211_1]

2. Phosphotransacetylase, EC 2.3.1.8
   Acetyl-CoA + Phosphate <-> Acetyl phosphate + Coenzyme A  (cytosol)
   Genes: pta [WP_071649743_1]

3. Acetyl-CoA synthetase, EC 6.2.1.1
   Acetate + ATP + Coenzyme A -> Acetyl-CoA + AMP + Diphosphate  (cytosol)
   Genes: acsA [WP_071647989_1] or BME96_RS01650 [WP_071648110_1] or (acsA [WP_071647989_1] and mbcS [WP_071648256_1])

4. Succinyl-CoA:acetate CoA transferase, EC 2.8.3.18
   Acetate + Succinyl-CoA <-> Acetyl-CoA + Succinate  (cytosol)
   Genes: BME96_RS17810 [WP_071649793_1]

5. Aldose reductase (acetol)
   Acetol + H+ + Nicotinamide adenine dinucleotide phosphate - reduced -> (S)-Propane-1,2-diol + Nicotinamide adenine dinucleotide phosphate  (cytosol)

6. Lactate racemase, EC 5.1.2.1
   L-Lactate <-> D-Lactate  (cytosol)

7. Pyruvate formate lyase, EC 2.3.1.54
   Coenzyme A + Pyruvate -> Acetyl-CoA + Formate  (cytosol)
   Genes: pflB [WP_071648726_1] or (pflB [WP_071648726_1] and pflA [WP_071648727_1])

8. Alcohol dehydrogenase  reverse rxn  acetaldehyde   ethanol, EC 1.1.1.71
   Acetaldehyde + H+ + Nicotinamide adenine dinucleotide - reduced -> Ethanol + Nicotinamide adenine dinucleotide  (cytosol)
   Genes: adhP [WP_019375632_1]

9. Alcohol dehydrogenase (ethanol), EC 1.1.1.71
   Ethanol + Nicotinamide adenine dinucleotide <-> Acetaldehyde + H+ + Nicotinamide adenine dinucleotide - reduced  (cytosol)
   Genes: adhP [WP_019375632_1] or BME96_RS15490 [WP_071649513_1]

Genes: BME96_RS07520, acsA, BME96_RS01650, mbcS, adhP, BME96_RS15490, pflB, pflA, pta, BME96_RS17810